A KEGG organism pathway
Organism: Pterocles gutturalis (yellow-throated sandgrouse) (Eukaryotes > Animals > Birds > other Neoaves)
Derived from the reference map by orthology, which does not show that the pathway is active here.

## Reaction sequence 1
1. 1-Phosphatidyl-D-myo-inositol => 1-Phosphatidyl-1D-myo-inositol 4-phosphate. ATP + 1-Phosphatidyl-D-myo-inositol <=> ADP + 1-Phosphatidyl-1D-myo-inositol 4-phosphate (R03361, EC 2.7.1.67). Catalysed by phosphatidylinositol 4-kinase A: 104469146; phosphatidylinositol 4-kinase type 2: PI4K2B (104469427), PI4K2A (104471536).
2. 1-Phosphatidyl-1D-myo-inositol 4-phosphate => 1-Phosphatidyl-D-myo-inositol 4,5-bisphosphate. ATP + 1-Phosphatidyl-1D-myo-inositol 4-phosphate <=> ADP + 1-Phosphatidyl-D-myo-inositol 4,5-bisphosphate (R03469, EC 2.7.1.68). Catalysed by 1-phosphatidylinositol-4-phosphate 5-kinase: 104468959, 104469000, PIP5K1C (104471442).
3. 1-Phosphatidyl-D-myo-inositol 4,5-bisphosphate => D-myo-Inositol 1,4,5-trisphosphate. 1-Phosphatidyl-D-myo-inositol 4,5-bisphosphate + H2O <=> D-myo-Inositol 1,4,5-trisphosphate + 1,2-Diacyl-sn-glycerol (R03435, EC 3.1.4.11). Catalysed by phosphatidylinositol phospholipase C, gamma-1: 104465604, 104465741; phosphatidylinositol phospholipase C, delta: PLCD4 (104465153), 104469026, 104470450; phosphatidylinositol phospholipase C, beta: PLCB4 (104464519), PLCB2 (104471147); phosphatidylinositol phospholipase C, gamma-2: PLCG2 (104460935); phosphatidylinositol phospholipase C, zeta: PLCZ1 (104467046); phosphatidylinositol phospholipase C, eta: PLCH1 (104463060), PLCH2 (104469067).
4. D-myo-Inositol 1,4,5-trisphosphate => 1D-myo-Inositol 1,3,4,5-tetrakisphosphate. ATP + D-myo-Inositol 1,4,5-trisphosphate <=> ADP + 1D-myo-Inositol 1,3,4,5-tetrakisphosphate (R03433, EC 2.7.1.127). Catalysed by 1D-myo-inositol-triphosphate 3-kinase: ITPKA (104459910).

## Reaction sequence 2
1. 1D-myo-Inositol 1,3,4-trisphosphate => 1D-myo-Inositol 1,3,4,6-tetrakisphosphate. ATP + 1D-myo-Inositol 1,3,4-trisphosphate <=> ADP + 1D-myo-Inositol 1,3,4,6-tetrakisphosphate (R03429, EC 2.7.1.159). Catalysed by inositol-1,3,4-trisphosphate 5/6-kinase / inositol-tetrakisphosphate 1-kinase: ITPK1 (104466659).
2. 1D-myo-Inositol 1,3,4,6-tetrakisphosphate => 1D-myo-Inositol 1,3,4,5,6-pentakisphosphate. ATP + 1D-myo-Inositol 1,3,4,6-tetrakisphosphate <=> ADP + 1D-myo-Inositol 1,3,4,5,6-pentakisphosphate (R03478, EC 2.7.1.140). Catalysed by inositol-polyphosphate multikinase: IPMK (104466686).
3. 1D-myo-Inositol 1,3,4,5,6-pentakisphosphate => Phytic acid. Phytic acid + ADP <=> 1D-myo-Inositol 1,3,4,5,6-pentakisphosphate + ATP (R05202, EC 2.7.1.158). Catalysed by inositol-pentakisphosphate 2-kinase: IPPK (104471204).

## Reaction sequence 3 (genes listed for only part of it)
1. 1D-myo-Inositol 1,3,4,5-tetrakisphosphate => 1D-myo-Inositol 1,3,4-trisphosphate. 1D-myo-Inositol 1,3,4,5-tetrakisphosphate + H2O <=> 1D-myo-Inositol 1,3,4-trisphosphate + Orthophosphate (R03430, EC 3.1.3.56). Catalysed by inositol polyphosphate 5-phosphatase INPP5J/K: INPP5K (104466929), INPP5J (104467978).
2. 1D-myo-Inositol 1,3,4-trisphosphate => D-myo-Inositol 3,4-bisphosphate. Reaction R03427. No gene is listed for this step.
3. D-myo-Inositol 3,4-bisphosphate => 1D-myo-Inositol 3-phosphate. D-myo-Inositol 3,4-bisphosphate + H2O <=> 1D-myo-Inositol 3-phosphate + Orthophosphate (R04372, EC 3.1.3.66). Catalysed by inositol polyphosphate-4-phosphatase: INPP4A (104459086), INPP4B (104464953).
4. 1D-myo-Inositol 3-phosphate => myo-Inositol. 1D-myo-Inositol 3-phosphate + H2O <=> myo-Inositol + Orthophosphate (R01187, EC 3.1.3.25). Catalysed by myo-inositol-1(or 4)-monophosphatase: IMPA2 (104464669), IMPA1 (104466641).

## Further reactions
  1-Phosphatidyl-D-myo-inositol => Inositol 1-phosphate. 1-Phosphatidyl-D-myo-inositol + H2O <=> Inositol 1-phosphate + 1,2-Diacyl-sn-glycerol (R03332, EC 3.1.4.11). Catalysed by phosphatidylinositol phospholipase C, gamma-1: 104465604, 104465741; phosphatidylinositol phospholipase C, delta: PLCD4, 104469026, 104470450; phosphatidylinositol phospholipase C, beta: PLCB4, PLCB2; phosphatidylinositol phospholipase C, gamma-2: PLCG2; phosphatidylinositol phospholipase C, zeta: PLCZ1; phosphatidylinositol phospholipase C, eta: PLCH1, PLCH2.
  Inositol 1-phosphate => myo-Inositol. Inositol 1-phosphate + H2O <=> myo-Inositol + Orthophosphate (R01185, EC 3.1.3.25). Catalysed by myo-inositol-1(or 4)-monophosphatase: IMPA2, IMPA1.
  3-Oxopropanoate => Acetyl-CoA. 3-Oxopropanoate + CoA + NAD+ <=> Acetyl-CoA + CO2 + NADH + H+ (R00705, EC 1.2.1.18, 1.2.1.27). Catalysed by malonate-semialdehyde dehydrogenase (acetylating) / methylmalonate-semialdehyde dehydrogenase: ALDH6A1 (104460064).
  3-Oxopropanoate => Acetyl-CoA. 3-Oxopropanoate + CoA + NADP+ <=> Acetyl-CoA + CO2 + NADPH + H+ (R00706, EC 1.2.1.18). Catalysed by malonate-semialdehyde dehydrogenase (acetylating) / methylmalonate-semialdehyde dehydrogenase: ALDH6A1.
  Glycerone phosphate => D-Glyceraldehyde 3-phosphate. D-Glyceraldehyde 3-phosphate <=> Glycerone phosphate (R01015, EC 5.3.1.1). Catalysed by triosephosphate isomerase (TIM): TPI1 (104459390).
  1-Phosphatidyl-D-myo-inositol => 1-Phosphatidyl-1D-myo-inositol 3-phosphate. ATP + 1-Phosphatidyl-D-myo-inositol <=> ADP + 1-Phosphatidyl-1D-myo-inositol 3-phosphate (R03362, EC 2.7.1.137, 2.7.1.154). Catalysed by phosphatidylinositol 3-kinase: PIK3C3 (104465760); phosphatidylinositol-4-phosphate 3-kinase: PIK3C2A (104461246), PIK3C2G (104468545).
  1-Phosphatidyl-1D-myo-inositol 3-phosphate => 1-Phosphatidyl-D-myo-inositol. 1-Phosphatidyl-1D-myo-inositol 3-phosphate + H2O <=> 1-Phosphatidyl-D-myo-inositol + Orthophosphate (R03363, EC 3.1.3.64, 3.1.3.67). Catalysed by myotubularin: MTM1 (104458440); phosphatidylinositol-3,4,5-trisphosphate 3-phosphatase and dual-specificity protein phosphatase PTEN: PTEN (104463946).
  Phosphatidylinositol-3,4,5-trisphosphate => 1-Phosphatidyl-D-myo-inositol 4,5-bisphosphate. Phosphatidylinositol-3,4,5-trisphosphate + H2O <=> 1-Phosphatidyl-D-myo-inositol 4,5-bisphosphate + Orthophosphate (R04513, EC 3.1.3.67). Catalysed by phosphatidylinositol-3,4,5-trisphosphate 3-phosphatase and dual-specificity protein phosphatase PTEN: PTEN.
  1-Phosphatidyl-D-myo-inositol 4,5-bisphosphate => 1-Phosphatidyl-1D-myo-inositol 4-phosphate. 1-Phosphatidyl-D-myo-inositol 4,5-bisphosphate + H2O <=> 1-Phosphatidyl-1D-myo-inositol 4-phosphate + Orthophosphate (R04404, EC 3.1.3.36). Catalysed by inositol polyphosphate 5-phosphatase INPP5B/F: OCRL (104463711), INPP5B (104468926); inositol polyphosphate 5-phosphatase INPP5E: INPP5E (104458919); synaptojanin: SYNJ2 (104464114), SYNJ1 (104470389).
  1-Phosphatidyl-1D-myo-inositol 4-phosphate => 1-Phosphatidyl-1D-myo-inositol 3,4-bisphosphate. ATP + 1-Phosphatidyl-1D-myo-inositol 4-phosphate <=> ADP + 1-Phosphatidyl-1D-myo-inositol 3,4-bisphosphate (R05795, EC 2.7.1.154). Catalysed by phosphatidylinositol-4-phosphate 3-kinase: PIK3C2A, PIK3C2G.
  1-Phosphatidyl-1D-myo-inositol 3,4-bisphosphate => 1-Phosphatidyl-1D-myo-inositol 3-phosphate. 1-Phosphatidyl-1D-myo-inositol 3,4-bisphosphate + H2O <=> 1-Phosphatidyl-1D-myo-inositol 3-phosphate + Orthophosphate (R07299, EC 3.1.3.66). Catalysed by inositol polyphosphate-4-phosphatase: INPP4A, INPP4B.
  1-Phosphatidyl-1D-myo-inositol 3-phosphate => 1-Phosphatidyl-1D-myo-inositol 3,5-bisphosphate. ATP + 1-Phosphatidyl-1D-myo-inositol 3-phosphate <=> ADP + 1-Phosphatidyl-1D-myo-inositol 3,5-bisphosphate (R05802, EC 2.7.1.150). Catalysed by 1-phosphatidylinositol-3-phosphate 5-kinase: PIKFYVE (104467452).
  1-Phosphatidyl-1D-myo-inositol 3,5-bisphosphate => 1-Phosphatidyl-1D-myo-inositol 5-phosphate. 1-Phosphatidyl-1D-myo-inositol 3,5-bisphosphate + H2O <=> 1-Phosphatidyl-1D-myo-inositol 5-phosphate + Orthophosphate (R10928, EC 3.1.3.95). Catalysed by myotubularin: MTM1; myotubularin-related protein 1/2: MTMR2 (104458416), MTMR1 (104458848); myotubularin-related protein 3/4: MTMR4 (104470176), MTMR3 (104471872); myotubularin-related protein 6/7/8: MTMR8 (104462577), MTMR6 (104464180), MTMR7 (104467775); myotubularin-related protein 14: MTMR14 (104471474).
  1-Phosphatidyl-1D-myo-inositol 5-phosphate => 1-Phosphatidyl-D-myo-inositol 4,5-bisphosphate. ATP + 1-Phosphatidyl-1D-myo-inositol 5-phosphate <=> ADP + 1-Phosphatidyl-D-myo-inositol 4,5-bisphosphate (R05803, EC 2.7.1.149). Catalysed by 1-phosphatidylinositol-5-phosphate 4-kinase: PIP4K2B (104457733), PIP4K2A (104468835).
  1-Phosphatidyl-D-myo-inositol 4,5-bisphosphate => Phosphatidylinositol-3,4,5-trisphosphate. ATP + 1-Phosphatidyl-D-myo-inositol 4,5-bisphosphate <=> ADP + Phosphatidylinositol-3,4,5-trisphosphate (R04545, EC 2.7.1.153). Catalysed by phosphatidylinositol-4,5-bisphosphate 3-kinase catalytic subunit alpha/beta/delta: 104457866, PIK3CD (104463569), PIK3CA (104466463); phosphatidylinositol-4,5-bisphosphate 3-kinase catalytic subunit gamma: PIK3CG (104470584).
  Phosphatidylinositol-3,4,5-trisphosphate => 1-Phosphatidyl-1D-myo-inositol 3,4-bisphosphate. Phosphatidylinositol-3,4,5-trisphosphate + H2O <=> 1-Phosphatidyl-1D-myo-inositol 3,4-bisphosphate + Orthophosphate (R09827, EC 3.1.3.36, 3.1.3.86). Catalysed by inositol polyphosphate 5-phosphatase INPP5B/F: OCRL, INPP5B; phosphatidylinositol-3,4,5-trisphosphate 5-phosphatase 1: INPP5D (104461314); inositol polyphosphate 5-phosphatase INPP5E: INPP5E; synaptojanin: SYNJ2, SYNJ1.
  1-Phosphatidyl-1D-myo-inositol 3,5-bisphosphate => 1-Phosphatidyl-1D-myo-inositol 3-phosphate. 1-Phosphatidyl-1D-myo-inositol 3,5-bisphosphate + H2O <=> 1-Phosphatidyl-1D-myo-inositol 3-phosphate + Orthophosphate (R12124, EC 3.1.3.-). Catalysed by phosphatidylinositol 3,5-bisphosphate 5-phosphatase: FIG4 (104458353).
  1-Phosphatidyl-1D-myo-inositol 4-phosphate => 1-Phosphatidyl-D-myo-inositol. 1-Phosphatidyl-1D-myo-inositol 4-phosphate + H2O <=> 1-Phosphatidyl-D-myo-inositol + Orthophosphate (R11680, EC 3.1.3.-). Catalysed by phosphatidylinositol 4-phosphatase: SACM1L (104470383); phosphatidylinositol 4-phosphatase: INPP5F (104463244).
  D-myo-Inositol 1,4,5-trisphosphate => 1D-myo-Inositol 1,4-bisphosphate. D-myo-Inositol 1,4,5-trisphosphate + H2O <=> 1D-myo-Inositol 1,4-bisphosphate + Orthophosphate (R03394, EC 3.1.3.56). Catalysed by inositol polyphosphate 5-phosphatase INPP5J/K: INPP5K, INPP5J.
  myo-Inositol 4-phosphate => myo-Inositol. myo-Inositol 4-phosphate + H2O <=> myo-Inositol + Orthophosphate (R01186, EC 3.1.3.25). Catalysed by myo-inositol-1(or 4)-monophosphatase: IMPA2, IMPA1.
  D-myo-Inositol 1,4,5-trisphosphate => 1D-myo-Inositol 1,4,5,6-tetrakisphosphate. ATP + D-myo-Inositol 1,4,5-trisphosphate <=> ADP + 1D-myo-Inositol 1,4,5,6-tetrakisphosphate (R05800, EC 2.7.1.151). Catalysed by inositol-polyphosphate multikinase: IPMK.
  1D-myo-Inositol 1,4,5,6-tetrakisphosphate => 1D-myo-Inositol 1,3,4,5,6-pentakisphosphate. ATP + 1D-myo-Inositol 1,4,5,6-tetrakisphosphate <=> ADP + 1D-myo-Inositol 1,3,4,5,6-pentakisphosphate (R05801, EC 2.7.1.151). Catalysed by inositol-polyphosphate multikinase: IPMK.
  1D-myo-Inositol 1,3,4,5-tetrakisphosphate => D-myo-Inositol 1,4,5-trisphosphate. 1D-myo-Inositol 1,3,4,5-tetrakisphosphate + H2O <=> D-myo-Inositol 1,4,5-trisphosphate + Orthophosphate (R03434, EC 3.1.3.62). Catalysed by multiple inositol-polyphosphate phosphatase / 2,3-bisphosphoglycerate 3-phosphatase: MINPP1 (104457958).
  1D-myo-Inositol 1,3,4-trisphosphate => 1D-myo-Inositol 1,3,4,5-tetrakisphosphate. ATP + 1D-myo-Inositol 1,3,4-trisphosphate <=> ADP + 1D-myo-Inositol 1,3,4,5-tetrakisphosphate (R03428, EC 2.7.1.159). Catalysed by inositol-1,3,4-trisphosphate 5/6-kinase / inositol-tetrakisphosphate 1-kinase: ITPK1.
  Phytic acid => 1-Diphosinositol pentakisphosphate. ATP + Phytic acid <=> ADP + 1-Diphosinositol pentakisphosphate (R05799, EC 2.7.4.24). Catalysed by inositol-hexakisphosphate/diphosphoinositol-pentakisphosphate 1-kinase: 104458323, 104464286.
  1-Diphosinositol pentakisphosphate => 1D-myo-Inositol 1,5-bis(diphosphate) 2,3,4,6-tetrakisphosphate. ATP + 1-Diphosinositol pentakisphosphate <=> ADP + 1D-myo-Inositol 1,5-bis(diphosphate) 2,3,4,6-tetrakisphosphate (R10548, EC 2.7.4.21). Catalysed by inositol-hexakisphosphate 5-kinase: IP6K2 (104459491), IP6K3 (104464642), IP6K1 (104465135).
  Phytic acid => 5-PP-InsP5. ATP + Phytic acid <=> ADP + 5-PP-InsP5 (R09087, EC 2.7.4.21). Catalysed by inositol-hexakisphosphate 5-kinase: IP6K2, IP6K3, IP6K1.
  5-PP-InsP5 => 1D-myo-Inositol 1,5-bis(diphosphate) 2,3,4,6-tetrakisphosphate. ATP + 5-PP-InsP5 <=> ADP + 1D-myo-Inositol 1,5-bis(diphosphate) 2,3,4,6-tetrakisphosphate (R08964, EC 2.7.4.24). Catalysed by inositol-hexakisphosphate/diphosphoinositol-pentakisphosphate 1-kinase: 104458323, 104464286.
  D-myo-Inositol 1,3-bisphosphate => Inositol 1-phosphate. D-myo-Inositol 1,3-bisphosphate + H2O <=> Inositol 1-phosphate + Orthophosphate (R03330, EC 3.1.3.64). Catalysed by myotubularin: MTM1.
  1D-myo-Inositol 3,4,5,6-tetrakisphosphate <=> 1D-myo-Inositol 1,3,4,5,6-pentakisphosphate. ATP + 1D-myo-Inositol 3,4,5,6-tetrakisphosphate <=> ADP + 1D-myo-Inositol 1,3,4,5,6-pentakisphosphate (R03479, EC 2.7.1.134). Catalysed by inositol-1,3,4-trisphosphate 5/6-kinase / inositol-tetrakisphosphate 1-kinase: ITPK1.
  D-Glucose 6-phosphate <=> 1D-myo-Inositol 3-phosphate (R07324, EC 5.5.1.4). Catalysed by myo-inositol-1-phosphate synthase: ISYNA1 (104469595).

This pathway is Inositol phosphate metabolism - Pterocles gutturalis (yellow-throated sandgrouse).
KEGG pathway pguu00562
Class: Metabolism > Carbohydrate metabolism

## Modules complete in this genome
  Inositol phosphate metabolism, PI=> PIP2 => Ins(1,4,5)P3 => Ins(1,3,4,5)P4 (M00130)
  Inositol phosphate metabolism, Ins(1,3,4)P3 => phytate (M00132)
